# Phytohormone action > abscisic acid > perception and signalling > receptor activities > regulatory phosphatase positive regulator (EAR1)

Organism: Solanum tuberosum
Source: MapMan bin assignment (PLAZA 5.0)

Genes assigned to this bin (4):
- LOC102581020 (protein FAF-like, chloroplastic)
- LOC102599844 (protein FANTASTIC FOUR 3-like)
- LOC107059097 (protein FAF-like, chloroplastic)
- LOC107059098 (protein FAF-like, chloroplastic)

Identifier: 11.1.2.1.3
Parent bin: Phytohormone action > abscisic acid > perception and signalling > receptor activities
